MapMan bin: Cellular respiration > oxidative phosphorylation > cytochrome c
Species: Arabidopsis thaliana
Database: MapMan bin assignment (MapMan store resource 532)
Identifier: 2.4.4
Parent bin: Cellular respiration > oxidative phosphorylation
Child terms with annotated genes: Cellular respiration > oxidative phosphorylation > cytochrome c > cytochrome c protein (2); Cellular respiration > oxidative phosphorylation > cytochrome c > CCM cytochrome c maturation system (system I) (10)

Cellular respiration > oxidative phosphorylation > cytochrome c > cytochrome c protein (2):
CYTC-1, CYTC-2

Cellular respiration > oxidative phosphorylation > cytochrome c > CCM cytochrome c maturation system (system I) (10):
ATMG00960, G1, ABCI5, ABCI4, CCMH, AT2G07768, ABCI1, ccmFC, ccb206, ccmFN1
